EMBL GEMs Lewinella agarilytica DSM 24740: Fructose and mannose metabolism
Organism: Lewinella agarilytica DSM 24740
3 reactions and 3 genes.
The model file names no subsystems; reactions are grouped by the subsystem or pathway that their identifiers have in BiGG, VMH, KEGG or MetaCyc, so a group may be only a fragment of its pathway.

reaction | equation | compartment | EC | gene rule | PMID
Mannose 1 phosphate guanylyltransferase | GTP + H+ + D-Mannose 1-phosphate → GDP-D-mannose + Diphosphate | cytosol | 2.7.7.13 | WP_090171657.1 | -
L-rhamnose transport via proton symport | H+ [extracellular space] + L-Rhamnose [extracellular space] → H+ [cytosol] + L-Rhamnose [cytosol] | several | - | WP_090170919.1 | -
D sorbitol dehydrogenase  D fructose producing | NAD+ + D-Sorbitol → D-Fructose + H+ + NADH | cytosol | 1.1.1.15 | WP_090166356.1 | -